Selenocysteinyl-tRNA(Sec) biosynthesis in Modestobacter roseus

Class: Aminoacyl-tRNA biosynthesis. Proteins placed by automatic annotation (unreviewed entries).

Sub-pathway: L-seryl-tRNA(Sec) from L-serine and tRNA(Sec)
Step 1 of 1: serine--tRNA ligase (EC 6.1.1.11). Genes: serS (JD78_03804, A0A562IW50)
  tRNA(Ser) + L-serine + ATP = L-seryl-tRNA(Ser) + AMP + diphosphate + H(+) [RHEA:12292]
  tRNA(Sec) + L-serine + ATP = L-seryl-tRNA(Sec) + AMP + diphosphate + H(+) [RHEA:42580]

Sub-pathway: selenocysteinyl-tRNA(Sec) from L-seryl-tRNA(Sec) (bacterial route)
Step 1 of 1: L-seryl-tRNA(Sec) selenium transferase (EC 2.9.1.1). Genes: selA (JD78_00638, A0A562IMA2)
  L-seryl-tRNA(Sec) + selenophosphate + H(+) = L-selenocysteinyl-tRNA(Sec) + phosphate [RHEA:22728]
